Pathway: Biosynthesis of type II polyketide products - Streptomyces qaidamensis
KEGG pathway stsi01057
Organism: Streptomyces qaidamensis (Prokaryotes > Bacteria > Actinomycetota > Streptomyces)
The steps and any description are KEGG's general ones. This genome's genes are matched to them by orthology.
Class: Metabolism > Metabolism of terpenoids and polyketides

## Dihydrokalafungin biosynthesis, octaketide => dihydrokalafungin (module M00779, partly present)
(1) Octaketide bicyclic intermediate => (S)-Chiral alcohol. Octaketide bicyclic intermediate + NADPH + H+ <=> (S)-Chiral alcohol + NADP+ (R09306, EC 1.1.1.-). Catalysed by ketoreductase RED1: A4E84_21345.
(2) (S)-Chiral alcohol <=> (S)-Hemiketal (R09307). Catalysed by ketoreductase RED1: A4E84_21345.
(3) (S)-Hemiketal => (S)-DNPA. (S)-Hemiketal <=> (S)-DNPA + H2O (R09308, EC 4.2.1.-). Catalysed by ketoreductase RED1: A4E84_21345.
(4) (S)-DNPA <=> 6-Deoxydihydrokalafungin (R06695). Catalysed by enoyl reductase: A4E84_25885.
(5) 6-Deoxydihydrokalafungin => Dihydrokalafungin. Reaction R09314 then R05705 then R06696. No gene is listed for this step.

## Further reactions
  Pretetramid => 6-Methylpretetramide. S-Adenosyl-L-methionine + Pretetramid <=> S-Adenosyl-L-homocysteine + 6-Methylpretetramide (R09189, EC 2.1.1.-). Catalysed by C-methyltransferase: A4E84_27845.
